Protein lipoylation via exogenous pathway in Atractosteus spatula

Class: Protein modification. Proteins placed by automatic annotation (unreviewed entries).

Sub-pathway: protein N(6)-(lipoyl)lysine from lipoate
Step 2 of 2: lipoyl amidotransferase (EC 2.3.1.200). Genes: Lipt1 (GTO95_0002463, A0A8J7NV17)
  N(6)-[(R)-lipoyl]-L-lysyl-[glycine-cleavage complex H protein] + L-lysyl-[lipoyl-carrier protein] = L-lysyl-[glycine-cleavage complex H protein] + N(6)-[(R)-lipoyl]-L-lysyl-[lipoyl-carrier protein] [RHEA:16413]
  (R)-lipoyl-5'-AMP + L-lysyl-[lipoyl-carrier protein] = N(6)-[(R)-lipoyl]-L-lysyl-[lipoyl-carrier protein] + AMP + 2 H(+) [RHEA:20473]
